Protein homeostasis > autophagy > phagophore expansion > ATG12-ATG5-ATG16 conjugation system > regulatory factor (ATG5)
Manihot esculenta, MapMan bin assignment (MapMan store resource 540)

Identifier: 19.3.3.3.2
Parent bin: Protein homeostasis > autophagy > phagophore expansion > ATG12-ATG5-ATG16 conjugation system

Genes assigned to this bin (2):
- LOC110616291 (autophagy protein 5)
- LOC110609682 (autophagy protein 5)
